Organism: Neophocaena asiaeorientalis asiaeorientalis. Proteins placed by automatic annotation (unreviewed entries).

Member: tetrahydrofolate synthase (EC 6.3.2.17). Genes: FPGS (A0A341CUP6)
  (6S)-5,6,7,8-tetrahydrofolyl-(gamma-L-Glu)(n) + L-glutamate + ATP = (6S)-5,6,7,8-tetrahydrofolyl-(gamma-L-Glu)(n+1) + ADP + phosphate + H(+) [RHEA:10580]

Pathway: tetrahydrofolylpolyglutamate biosynthesis (cofactor biosynthesis) in Neophocaena asiaeorientalis asiaeorientalis.
